Iron-sulfur cluster biosynthesis in Malassezia pachydermatis

Class: Cofactor biosynthesis. Proteins placed by automatic annotation (unreviewed entries).

Other members. Genes: Malapachy_0143 (A0A0M8MN14)
